Organism: Massiliimicrobium timonense. Proteins placed by automatic annotation (unreviewed entries).

Sub-pathway: L-glutamate 5-semialdehyde from L-glutamate
Step 1 of 2: glutamate 5-kinase (EC 2.7.2.11). Genes: proB (B5E75_06990, A0A1Y4SWQ8)
  L-glutamate + ATP = L-glutamyl 5-phosphate + ADP [RHEA:14877]
Step 2 of 2: glutamate-5-semialdehyde dehydrogenase (EC 1.2.1.41). Genes: proA (B5E75_06995, A0A1Y4SWT9)
  L-glutamate 5-semialdehyde + phosphate + NADP(+) = L-glutamyl 5-phosphate + NADPH + H(+) [RHEA:19541]

Sub-pathway: L-proline from L-glutamate 5-semialdehyde
Step 1 of 1: pyrroline-5-carboxylate reductase (EC 1.5.1.2). Genes: proC (B5E75_08990, A0A1Y4SUX8)
  L-proline + NADP(+) = (S)-1-pyrroline-5-carboxylate + NADPH + 2 H(+) [RHEA:14109]
  L-proline + NAD(+) = (S)-1-pyrroline-5-carboxylate + NADH + 2 H(+) [RHEA:14105]

Pathway: L-proline biosynthesis (amino-acid biosynthesis) in Massiliimicrobium timonense.
